Protein homeostasis > ubiquitin-proteasome system > membrane-associated protein degradation > ER-associated protein degradation (ERAD) > delivery to proteasome > ubiquitin shuttling factor (DDI1)
Prasinoderma coloniale, MapMan bin assignment (PLAZA 5.0)

Identifier: 19.2.4.2.4.2
Parent bin: Protein homeostasis > ubiquitin-proteasome system > membrane-associated protein degradation > ER-associated protein degradation (ERAD) > delivery to proteasome

Genes assigned to this bin (1):
- PRCOL_00000426
